Coenzyme F0 biosynthesis in Mycolicibacterium thermoresistibile ATCC 19527

Class: Cofactor biosynthesis. Proteins placed by automatic annotation (unreviewed entries).

Member: 5-amino-6-(D-ribitylamino)uracil--L-tyrosine 4-hydroxyphenyl transferase (EC 2.5.1.147); 7,8-didemethyl-8-hydroxy-5-deazariboflavin synthase (EC 4.3.1.32). Genes: fbiC (KEK_12813, G7CKX3)
  5-amino-6-(D-ribitylamino)uracil + L-tyrosine + S-adenosyl-L-methionine = 5-amino-5-(4-hydroxybenzyl)-6-(D-ribitylimino)-5,6-dihydrouracil + 2-iminoacetate + 5'-deoxyadenosine + L-methionine + H(+) [RHEA:55200]
  5-amino-5-(4-hydroxybenzyl)-6-(D-ribitylimino)-5,6-dihydrouracil + S-adenosyl-L-methionine = 7,8-didemethyl-8-hydroxy-5-deazariboflavin + 5'-deoxyadenosine + L-methionine + NH4(+) + H(+) [RHEA:55204]
